Organism: Solanum tuberosum
Source: MapMan bin assignment (Mercator4 v7, UniTato)

Genes assigned to this bin (2):
- Soltu.DM.06G033960
- Soltu.DM.06G033970

MapMan bin: 28 > 5 > 1 > 2
Identifier: 28.5.1.2
Parent bin: 28 > 5 > 1
